# Protein homeostasis > ubiquitin-proteasome system > N-degron pathways > Pro/N-degron pathway > GID ubiquitination complex > component GID7

Organism: Erigeron canadensis
Source: MapMan bin assignment (PLAZA 5.0)

Genes assigned to this bin (4):
ECA247G1163, ECA246G2154, ECA234G4246, ECA247G3845

Identifier: 19.2.1.3.1.7
Parent bin: Protein homeostasis > ubiquitin-proteasome system > N-degron pathways > Pro/N-degron pathway > GID ubiquitination complex
